# LOC105060287 targets

Organism: Elaeis guineensis
Source: PlantRegMap
Method: promoter scan with the factor's binding motif, no further support

Genes with the motif in their promoter (752):
LOC105043443, LOC105053606, LOC105053974, LOC105053188, LOC105049567, LOC105059726, LOC105057514, LOC105045252, LOC105051946, LOC105036130, LOC105042421, LOC105041011, LOC105053393, LOC105048981, LOC105038173, LOC105043847, LOC105038208, LOC105058318, LOC105055780, LOC105051044, LOC105041086, LOC105041119, LOC105059549, LOC105053060, LOC105052096,
LOC105038752, LOC105038075, LOC105054534, LOC105054730, LOC105053170, LOC105041808, LOC105059251, LOC105050415, LOC105049868, LOC105044646, LOC105040294, LOC105041917, LOC105039770, LOC105039924, LOC105042670, LOC105055914, LOC105055785, LOC105032432, LOC105057168, LOC105058794, LOC105047180, LOC105050366, LOC105047834, LOC105054482, LOC105059373,
LOC105044645, LOC105060924, LOC105031986, LOC105035669, LOC105050581, LOC105046130, LOC105050010, LOC105043866, LOC105049295, LOC105046178, LOC105040186, LOC105044585, LOC105039125, LOC105033466, LOC105034111, LOC105057033, LOC105060591, LOC105057090, LOC105052020, LOC105033229, LOC105048501, LOC105049059, LOC105052950, LOC105056890, LOC105054169,
LOC105054188, LOC105033692, LOC105056471, LOC105040753, LOC105054145, LOC105034330, LOC105055841, LOC105060430, LOC105047984, LOC105046607, LOC105061087, LOC105038791, LOC105034130, LOC105045502, LOC105060358, LOC105058170, LOC105054087, LOC105035492, LOC105037221, LOC105042041, LOC105050514, LOC105053774, LOC105044072, LOC105048652, LOC105050776,
LOC105049866, LOC105056510, LOC105056504, LOC105056557, LOC105044141, LOC105046029, LOC105041278, LOC105032782, LOC105046400, LOC105050994, LOC105060302, LOC105046132, LOC105032026, LOC105039594, LOC105040764, LOC105045944, LOC105041587, LOC105059189, LOC105039325, LOC105037567, LOC105058186, LOC105046304, LOC105049133, LOC105032477, LOC105057398,
LOC105035972, LOC105051003, LOC105038268, LOC105035547, LOC105041841, LOC105056716, LOC105055805, LOC105050233, LOC105050426, LOC105057698, LOC105035282, LOC105045628, LOC105039689, LOC105051152, LOC105050806, LOC105049469, LOC105051274, LOC105036466, LOC105056147, LOC105033602, LOC105037930, LOC105049720, LOC105050370, LOC105053522, LOC105047489,
LOC105051539, LOC105037360, LOC105044708, LOC105051324, LOC105047778, LOC105040336, LOC105042927, LOC105056708, LOC105060301, LOC105056493, LOC105033925, LOC105052329, LOC105033636, LOC105040919, LOC105044319, LOC105055582, LOC105059654, LOC105034115, LOC105052991, LOC105049568, LOC105042211, LOC105053631, LOC105034874, LOC105052303, LOC105060846,
LOC105040211, LOC105053459, LOC105046173, LOC105038746, LOC105037717, LOC105054085, LOC105050490, LOC105045468, LOC105058834, LOC105053073, LOC105035276, LOC105037634, LOC105054512, LOC105039768, LOC105040266, LOC105060919, LOC105052771, LOC105034303, LOC105039970, LOC105059505, LOC105048459, LOC105059460, LOC105055280, LOC105060633, LOC105041828,
LOC105048019, LOC105043284, LOC105036616, LOC105043058, LOC105033669, LOC105042257, LOC105060017, LOC105034291, LOC105057575, LOC105038310, LOC105046291, LOC105043473, LOC105047569, LOC105058768, LOC105034469, LOC105060431, LOC105060945, LOC105050036, LOC105047245, LOC105051279, LOC105043618, LOC105051716, LOC105051444, LOC105045709, LOC105049464,
LOC105040858, LOC105040151, LOC105058754, LOC105043601, LOC105044740, LOC105041623, LOC105054714, LOC105048813, LOC105047953, LOC105059051, LOC105035092, LOC105035073, LOC105053054, LOC105038323, LOC105045839, LOC105043171, LOC105032140, LOC105041437, LOC105052811, LOC105041860, LOC105058135, LOC105053826, LOC105059681, LOC105050854, LOC105055626,
LOC105034140, LOC105043219, LOC105043330, LOC105049889, LOC105048527, LOC105056901, LOC105055259, LOC105055160, LOC105052302, LOC105048235, LOC105051341, LOC105054529, LOC105061216, LOC105033589, LOC105051186, LOC105055072, LOC105047490, LOC105048274, LOC105043893, LOC105054189, LOC105058361, LOC105053738, LOC105038748, LOC105041610, LOC105057652,
LOC105044659, LOC105051688, LOC105059062, LOC105054624, LOC105059981, LOC105032927, LOC105060243, LOC105044355, LOC105058739, TRNAK-CUU, LOC105037949, LOC105056822, LOC105057525, LOC105053538, LOC105053204, LOC105042039, LOC105039415, LOC105036954, LOC105033094, LOC105055073, LOC105033220, LOC105035978, LOC105047779, LOC105032027, LOC105041555,
LOC105061497, LOC105060824, LOC105032006, LOC105060900, LOC105054557, LOC105038019, LOC105051808, LOC105061292, LOC105045519, LOC105047908, LOC105046599, LOC105047338, LOC105049125, LOC105052387, LOC105049976, LOC105058142, LOC105053889, LOC105047448, LOC105043673, LOC105039255, LOC105052179, LOC105061383, LOC105032559, LOC105050906, LOC105047336,
LOC105052946, LOC105038612, LOC105048137, LOC105034003, LOC105039541, LOC105045826, LOC105032658, LOC105036461, LOC105048597, LOC105035467, LOC105048102, LOC105051313, LOC105057689, LOC105050142, LOC105056081, LOC105040690, LOC105043886, LOC105053407, LOC105031949, LOC105053338, TRNAW-CCA, LOC105052055, LOC105053316, LOC105043156, LOC105052438,
LOC105059513, LOC105048371, LOC105036776, LOC105035102, LOC105032597, LOC105046435, LOC105041741, LOC105055541, LOC105057896, LOC105056481, LOC105053877, LOC105034797, LOC105044791, LOC105059070, LOC105050980, LOC105045964, LOC105045959, LOC105059290, LOC105034698, LOC105051814, LOC105060335, LOC105050820, LOC105055143, LOC105038145, LOC105056002,
LOC105033394, LOC105046425, LOC105056145, LOC105048874, LOC105049666, LOC105034950, LOC105041728, LOC105047657, LOC105043472, LOC105053698, LOC105058041, LOC105043372, LOC105044562, LOC105045263, LOC105036549, LOC105048262, LOC105032530, LOC105060554, LOC105048138, LOC105054585, LOC105051193, LOC105043870, LOC105046935, LOC105053757, LOC105051288,
LOC105050694, LOC105047529, LOC105041412, LOC105057281, LOC105047420, LOC105043490, LOC105047152, LOC105048474, LOC105059395, LOC105060304, LOC105046774, LOC105047645, LOC105061290, LOC105044078, LOC105059837, LOC105043868, LOC105040483, LOC105034364, LOC105052815, LOC105047288, LOC105038113, LOC105060896, LOC105037038, LOC105032202, LOC105060252,
LOC105061299, LOC105054942, LOC105061209, LOC105059887, LOC105044053, LOC105039259, LOC105040041, LOC105039085, LOC105036708, LOC105038316, LOC105057541, LOC105049344, LOC105042741, LOC105051366, LOC105049933, LOC105043410, LOC105045784, LOC105032151, LOC105053061, LOC105052426, LOC105037680, LOC105035826, LOC105045735, LOC105034619, LOC105040244,
LOC105050697, LOC105037302, LOC105045473, LOC105053984, LOC105038986, LOC105058991, LOC105042012, LOC105049874, LOC105039592, LOC105058537, LOC105036067, LOC105050506, LOC105059148, LOC105055944, LOC105058741, LOC105056136, LOC105051984, LOC105059552, LOC105033056, LOC105050384, LOC105042087, LOC105057598, LOC105047863, LOC105046717, LOC105036879,
LOC105044063, LOC105041078, LOC105036984, LOC105046007, LOC105050541, LOC105045923, LOC105060457, LOC105042098, LOC105054760, LOC105055256, LOC105039922, LOC105033840, LOC105060549, LOC105038440, LOC105054592, LOC105048629, LOC105053861, LOC105049725, LOC105056257, LOC105042886, LOC105035158, LOC105034813, LOC105057394, LOC105033166, LOC105042663,
LOC105046436, LOC105037856, LOC105058168, LOC105034336, LOC105032735, LOC105058366, LOC105038044, LOC105042007, LOC105037272, LOC105042581, LOC105034084, LOC105045353, LOC105050223, LOC105054479, LOC105059754, LOC105044453, LOC105052987, LOC105038138, LOC105057798, LOC105048233, LOC105033727, LOC105034775, LOC105050836, LOC105042121, LOC105041160,
LOC105047538, LOC105052577, LOC105050614, LOC105035104, LOC105038174, LOC105057442, LOC105044968, LOC105060448, LOC105059028, LOC105034095, LOC105052556, LOC105052070, LOC105044937, LOC105043355, LOC105034390, LOC105048361, LOC105050418, LOC105057087, LOC105059853, LOC105058929, LOC105050625, LOC105037313, LOC105041250, LOC105061377, LOC105046575,
LOC105054876, LOC105044557, LOC105038192, LOC105034901, LOC105042267, LOC105039703, LOC105049425, LOC105061453, LOC105040743, LOC105040017, LOC105048207, LOC105036710, LOC105048025, LOC105042148, LOC105057231, LOC105053989, LOC105051281, LOC105058859, LOC105032240, LOC105040563, LOC105057519, LOC105032057, LOC105053669, LOC105038241, LOC105039253,
LOC105046850, LOC105053309, LOC105036760, LOC105051400, LOC105043803, LOC105047303, LOC105047050, LOC105035612, LOC105051745, LOC105040368, LOC105046524, LOC105039969, LOC105048846, LOC105052859, LOC105044604, LOC105050112, LOC105049598, LOC105059032, LOC105055476, LOC105044478, LOC105054822, LOC105044901, LOC105034263, LOC105055050, LOC105053979,
LOC105038422, LOC105058515, LOC105042264, LOC105052064, LOC105033838, LOC105047290, LOC105048618, LOC105044418, LOC105048334, LOC105035907, LOC105059621, LOC105040808, LOC105049146, LOC105056150, LOC105048386, LOC105058870, LOC105055276, LOC105054852, LOC105041369, LOC105055554, LOC105047477, LOC105035217, LOC105058198, LOC105058927, LOC105037374,
LOC105041953, LOC105040214, LOC105051562, LOC105055086, LOC105041121, LOC105058605, LOC105055669, LOC105032595, LOC105044923, LOC105036592, LOC105034093, LOC105045321, LOC105050956, LOC105060513, LOC105053305, LOC105042722, LOC105039003, LOC105061166, LOC105043313, LOC105059971, LOC105057524, LOC105046511, LOC105039463, LOC105051024, LOC105050572,
LOC105040130, LOC105045994, LOC105058798, LOC105042366, LOC105041678, LOC105037950, LOC105032449, LOC105052542, LOC105045925, LOC105037895, LOC105035711, LOC105047265, LOC105033702, LOC105044521, LOC105043987, LOC105041362, LOC105046298, LOC105032176, LOC105053948, LOC105044682, LOC105058640, LOC105032838, LOC105045269, LOC105038960, LOC105036415,
LOC105061076, LOC105050452, LOC105046700, LOC105041166, LOC105040425, LOC105054583, LOC105060547, LOC105044928, LOC105044162, LOC105035622, LOC105032010, LOC105032859, LOC105051751, LOC105054286, LOC105054006, LOC105055298, LOC105057263, LOC105061251, LOC105032032, LOC105050657, LOC105037368, LOC105036870, LOC105032075, LOC105050316, LOC105039185,
LOC105060565, LOC105049534, LOC105045322, LOC105057487, LOC105059254, LOC105036079, LOC105052812, LOC105052458, LOC105036806, LOC105047424, LOC105048947, LOC105050837, LOC105035381, LOC105048693, LOC105038328, LOC105049759, LOC105044142, LOC105047555, LOC105043959, LOC105046833, LOC105046581, LOC105043842, LOC105052867, LOC105049121, LOC105046434,
LOC105048986, LOC105046661, LOC105034687, LOC105047544, LOC105058253, LOC105036674, LOC105045029, LOC105053267, LOC105055497, LOC105056346, LOC105060566, LOC105057396, LOC105033061, LOC105042608, LOC105050123, LOC105042535, LOC105053139, LOC105035449, LOC105057160, LOC105051792, LOC105041641, LOC105058983, LOC105053776, LOC105036274, LOC105042370,
LOC105044552, LOC105055490

Product: uncharacterized LOC105060287
